Pathway: Phagosome - Toxoplasma gondii
KEGG pathway tgo04145
Organism: Toxoplasma gondii (Eukaryotes > Protists > Alveolates > Apicomplexans)
The steps and any description are KEGG's general ones. This genome's genes are matched to them by orthology.
Class: Cellular Processes > Transport and catabolism

Phagocytosis is the process of taking in relatively large particles by a cell, and is a central mechanism in the tissue remodeling, inflammation, and defense against infectious agents. A phagosome is formed when the specific receptors on the phagocyte surface recognize ligands on the particle surface. After formation, nascent phagosomes progressively acquire digestive characteristics. This maturation of phagosomes involves regulated interaction with the other membrane organelles, including recycling endosomes, late endosomes and lysosomes. The fusion of phagosomes and lysosomes releases toxic products that kill most bacteria and degrade them into fragments. However, some bacteria have strategies to escape the bactericidal mechanisms associated with phagocytosis and survive within host phagocytes.

Interactions and regulation (reference wiring, genes placed by orthology):
* The complex of TGME49_294550/TGME49_277510/TGME49_247600 + RAB7 binds the complex of TUBA1/TGME49_231400/TGME49_231770 + TGME49_212240/TGME49_266960/TGME49_221620.
* TUBA1/TGME49_231400/TGME49_231770 binds TGME49_212240/TGME49_266960/TGME49_221620.

Genes:
* TGME49_270070 (7894536): synaptobrevin family protein [K08517]
* TGME49_219720 (29768968): Ras-related protein Rab-5C, putative [K07889]
* TGME49_256970 (7897220): vacuolar ATP synthase subunit A, putative [K02145; EC 7.1.2.2]
* TGME49_219800 (7896825): vacuolar ATP synthase subunit b, putative [K02147]
* TGME49_315620 (29769833): vacuolar ATP synthase subunit C, putative [K02148]
* TGME49_281920 (7899709): V-type ATPase, D subunit protein [K02149]
* TGME49_305290 (7901273): vacuolar atp synthase subunit e, putative [K02150]
* TGME49_310960 (7897512): vacuolar atp synthase subunit f, putative [K02151]
* TGME49_246560 (7893970): vacuolar ATP synthase subunit g, putative [K02152]
* TGME49_232830 (7899855): vacuolar proton translocating ATPase subunit A, putative [K02154]
* TGME49_290720 (7896548): vacuolar proton translocating ATPase subunit, putative [K02154]
* TGME49_259010 (7895507): vacuolar ATP synthase subunit d, putative [K02146]
* TGME49_208590 (7896566): vacuolar ATP synthase subunit 54kD, putative [K02144]
* TGME49_212310 (7895824): vacuolar ATP synthetase [K02155]
* TGME49_291310 (7896514): V-ATPase subunit c' proteolipid, putative [K03661]
* RAB7 (7899519): GTPase RAB7 [K07897; EC 3.6.5.2]
* TGME49_294550 (7900243): dynein heavy chain [K10413]
* TGME49_277510 (7898754): cytoplasmic dynein intermediate chain [K10415]
* TGME49_247600 (7901367): hypothetical protein [K10416]
* TUBA1 (7897545): alpha tubulin TUBA1 [K07374]
* TGME49_231400 (7900590): tubulin/FtsZ family, GTPase domain-containing protein [K07374]
* TGME49_231770 (7899851): alpha-tubulin I, putative [K07374]
* TGME49_212240 (7895825): beta-1 tubulin, putative [K07375]
* TGME49_266960 (7900916): beta tubulin [K07375]
* TGME49_221620 (7895276): beta-tubulin, putative [K07375]
* CPL (7896787): cathepsin CPL [K01365; EC 3.4.22.15]
* TGME49_269980 (7894544): preprotein translocase Sec61, putative [K10956]
* TGME49_211040 (7900968): Sec61beta family protein [K09481]
* TGME49_230380 (7899827): protein translocation complex, SEC61 gamma subunit [K07342]
* TGME49_310320 (7900299): calreticulin family protein [K08054]

Compounds on the reference map, across all species:
Oxygen; Hydrogen peroxide; Nitric oxide; Superoxide; 1-Phosphatidyl-1D-myo-inositol 3-phosphate
